Chromatin organisation > post-translational histone modification > histone lysine methylation > JmjC group histone demethylase activities > histone demethylase (KDM3)
Avicennia marina, MapMan bin assignment (PLAZA 5.0)

Identifier: 12.3.3.8.1
Parent bin: Chromatin organisation > post-translational histone modification > histone lysine methylation > JmjC group histone demethylase activities

Genes assigned to this bin (6):
- MSTRG.3662
- MSTRG.8652
- MSTRG.14692
- MSTRG.16012
- MSTRG.13174
- MSTRG.23508
